A KEGG organism pathway
Organism: Acidobacterium capsulatum (Prokaryotes > Bacteria > Acidobacteriota > Acidobacterium)
Genes are placed on KEGG's reference pathway by orthology. The organism may not use every step.

Reaction sequence 1:
(1) D-Galactose <=> alpha-D-Galactose (R10619, EC 5.1.3.3). Catalysed by aldose 1-epimerase: ACP_0795, ACP_2795.
(2) alpha-D-Galactose => alpha-D-Galactose 1-phosphate. ATP + alpha-D-Galactose <=> ADP + alpha-D-Galactose 1-phosphate (R01092, EC 2.7.1.6). Catalysed by galactokinase: galK (ACP_2294).
(3) alpha-D-Galactose 1-phosphate + UDP-glucose <=> UDP-alpha-D-galactose + D-Glucose 1-phosphate. UDP-glucose + alpha-D-Galactose 1-phosphate <=> D-Glucose 1-phosphate + UDP-alpha-D-galactose (R00955, EC 2.7.7.12). Catalysed by UDPglucose--hexose-1-phosphate uridylyltransferase: galT (ACP_0064).
(4) UDP-alpha-D-galactose <=> UDP-glucose. UDP-glucose <=> UDP-alpha-D-galactose (R00291, EC 5.1.3.2). Catalysed by UDP-glucose 4-epimerase: ACP_0829, galE (ACP_3478).

Further reactions:
UDP-alpha-D-galactose <=> UDP-alpha-D-galactofuranose (R00505, EC 5.4.99.9). Catalysed by UDP-galactopyranose mutase: glf (ACP_0182).
D-Tagatose 6-phosphate <=> D-Tagatose 1,6-bisphosphate. D-Tagatose 6-phosphate + ATP <=> D-Tagatose 1,6-bisphosphate + ADP (R03236, EC 2.7.1.11). Catalysed by ATP-dependent phosphofructokinase / diphosphate-dependent phosphofructokinase: pfkA1 (ACP_0125).
D-Tagatose 1,6-bisphosphate <=> Glycerone phosphate + D-Glyceraldehyde 3-phosphate (R01069, EC 4.1.2.40). Catalysed by tagatose 1,6-diphosphate aldolase: lacD (ACP_2824); D-tagatose-1,6-bisphosphate aldolase subunit GatZ/KbaZ: ACP_0860.
Lactose => alpha-D-Glucose + D-Galactose. Lactose + H2O <=> alpha-D-Glucose + D-Galactose (R01678, EC 3.2.1.23). Catalysed by beta-galactosidase: ACP_0072.
alpha-D-Glucose <=> alpha-D-Glucose 6-phosphate. ATP + alpha-D-Glucose <=> ADP + alpha-D-Glucose 6-phosphate (R01786, EC 2.7.1.2). Catalysed by glucokinase: glk (ACP_2282), ACP_2379; glucokinase: glcK (ACP_0788).
Galactan => D-Galactose. Galactan + H2O <=> D-Galactose + Galactan (R01105, EC 3.2.1.23). Catalysed by beta-galactosidase: ACP_0072; beta-galactosidase: ACP_0552, ACP_0864, ACP_0909, ACP_1241, ACP_1346.
alpha-D-Galactosyl-(1->3)-1D-myo-inositol <=> D-Galactose + myo-Inositol. alpha-D-Galactosyl-(1->3)-1D-myo-inositol + H2O <=> myo-Inositol + D-Galactose (R01194, EC 3.2.1.22). Catalysed by alpha-galactosidase: ACP_0049, agaN (ACP_0066), ACP_0856.
Raffinose => Sucrose. Raffinose + H2O <=> D-Galactose + Sucrose (R01103, EC 3.2.1.22). Catalysed by alpha-galactosidase: ACP_0049, agaN, ACP_0856.
Sucrose => D-Glucose + D-Fructose. Sucrose + H2O <=> D-Fructose + D-Glucose (R00801, EC 3.2.1.20, 3.2.1.26). Catalysed by alpha-glucosidase: ACP_2410, ACP_2515; beta-fructofuranosidase: ACP_0024.
Raffinose => Melibiose. Raffinose + H2O <=> Melibiose + D-Fructose (R02410, EC 3.2.1.26). Catalysed by beta-fructofuranosidase: ACP_0024.
Melibiose => D-Galactose + D-Glucose. Melibiose + H2O <=> D-Galactose + D-Glucose (R01101, EC 3.2.1.22). Catalysed by alpha-galactosidase: ACP_0049, agaN, ACP_0856.
Stachyose => D-Galactose + Raffinose. Stachyose + H2O <=> Raffinose + D-Galactose (R03634, EC 3.2.1.22). Catalysed by alpha-galactosidase: ACP_0049, agaN, ACP_0856.
Stachyose => D-Gal alpha 1->6D-Gal alpha 1->6D-Glucose. Stachyose + H2O <=> D-Gal alpha 1->6D-Gal alpha 1->6D-Glucose + D-Fructose (R03635, EC 3.2.1.26). Catalysed by beta-fructofuranosidase: ACP_0024.
D-Gal alpha 1->6D-Gal alpha 1->6D-Glucose => Melibiose + D-Galactose. D-Gal alpha 1->6D-Gal alpha 1->6D-Glucose + H2O <=> D-Galactose + Melibiose (R05549, EC 3.2.1.22). Catalysed by alpha-galactosidase: ACP_0049, agaN, ACP_0856.
D-Glucose 1-phosphate <=> UDP-glucose. UTP + D-Glucose 1-phosphate <=> Diphosphate + UDP-glucose (R00289, EC 2.7.7.9). Catalysed by UTP--glucose-1-phosphate uridylyltransferase: galU (ACP_2079).
3-beta-D-Galactosyl-sn-glycerol <=> Glycerol + D-Galactose. 3-beta-D-Galactosyl-sn-glycerol + H2O <=> D-Galactose + Glycerol (R01104, EC 3.2.1.22). Catalysed by alpha-galactosidase: ACP_0049, agaN, ACP_0856.
Epimelibiose <=> D-Mannose + D-Galactose. Epimelibiose + H2O <=> D-Mannose + D-Galactose (R01329, EC 3.2.1.22). Catalysed by alpha-galactosidase: ACP_0049, agaN, ACP_0856.
Melibiitol <=> D-Sorbitol + D-Galactose. Melibiitol + H2O <=> D-Sorbitol + D-Galactose (R02926, EC 3.2.1.22). Catalysed by alpha-galactosidase: ACP_0049, agaN, ACP_0856.
D-Galactosamine 6-phosphate => D-Tagatose 6-phosphate. D-Galactosamine 6-phosphate + H2O <=> D-Tagatose 6-phosphate + Ammonia (R08365, EC 3.5.99.-). Catalysed by D-galactosamine 6-phosphate deaminase/isomerase: ACP_0859.

Name of this pathway: Galactose metabolism - Acidobacterium capsulatum
KEGG pathway aca00052
Class: Metabolism > Carbohydrate metabolism

Modules complete in this genome:
Galactose degradation, Leloir pathway, galactose => alpha-D-glucose-1P (M00632)
UDP-Gal biosynthesis, Gal => UDP-Gal (M00554)
UDP-Galf biosynthesis, UDP-Glc => UDP-Galf (M01004)
